Organism: Aquaticitalea lipolytica. Proteins placed by automatic annotation (unreviewed entries).

Sub-pathway: chorismate from D-erythrose 4-phosphate and phosphoenolpyruvate
Step 3 of 7: 3-dehydroquinate dehydratase (EC 4.2.1.10). Genes: aroQ (GCM10011531_00250, A0A8J2XE01)
  3-dehydroquinate = 3-dehydroshikimate + H2O [RHEA:21096]
Step 5 of 7: shikimate kinase (EC 2.7.1.71). Genes: aroK (GCM10011531_20190, A0A8J2XGH9)
  shikimate + ATP = 3-phosphoshikimate + ADP + H(+) [RHEA:13121]
Step 6 of 7: 3-phosphoshikimate 1-carboxyvinyltransferase (EC 2.5.1.19). Genes: aroA (GCM10011531_25790, A0A8J2TUY9)
  3-phosphoshikimate + phosphoenolpyruvate = 5-O-(1-carboxyvinyl)-3-phosphoshikimate + phosphate [RHEA:21256]
Step 7 of 7: chorismate synthase (EC 4.2.3.5). Genes: aroC (GCM10011531_14650, A0A8J2XGP7)
  5-O-(1-carboxyvinyl)-3-phosphoshikimate = chorismate + phosphate [RHEA:21020]

Pathway: chorismate biosynthesis (metabolic intermediate biosynthesis) in Aquaticitalea lipolytica.
